One subsystem of EMBL GEMs Granulicella pectinivorans DSM 21001, a genome-scale metabolic model of Granulicella pectinivorans DSM 21001: 31 reactions and 17 genes.
The model file names no subsystems; reactions are grouped by the subsystem or pathway that their identifiers have in BiGG, VMH, KEGG or MetaCyc, so a group may be only a fragment of its pathway.

1. Calcium (Ca+2) transport out via proton antiport (periplasm)
   Calcium [cytosol] + H+ [periplasm] => H+ [cytosol] + Calcium [periplasm]

2. Chloride transport out via proton antiport (2:1) (periplasm)
   H+ [cytosol] + 2 Chloride [periplasm] => 2 Chloride [cytosol] + H+ [periplasm]
   Genes: WP_089840867.1

3. Cobalt (Co+2) transport out via proton antiport (periplasm)
   Co2+ [cytosol] + H+ [periplasm] => H+ [cytosol] + Co2+ [periplasm]
   Genes: WP_089837235.1 or WP_089840463.1

4. Cuprous Oxidase (Cu+1), EC 1.16.3
   4 Cu+ + 4 H+ + O2 => 4 Cu2+ + 2 H2O  (periplasm)
   Genes: WP_089841303.1

5. Copper transport in via permease (no H+)
   Cu2+ [periplasm] => Cu2+ [cytosol]

6. Copper (Cu+2) ABC transporter (periplasm), EC 3.6.3.4
   ATP [cytosol] + Cu2+ [cytosol] + H2O [cytosol] => ADP [cytosol] + H+ [cytosol] + Phosphate [cytosol] + Cu2+ [periplasm]
   Genes: WP_089842305.1

7. FMNH2-dependent monooxygenase, EC 1.14.14.5
   Reduced FMN + Isethionic acid + O2 => FMN + Glycolaldehyde + H+ + H2O + Sulfite  (cytosol)
   Genes: WP_089839323.1

8. FMNH2-dependent monooxygenase (methanesulfonate), EC 1.14.14.5
   Reduced FMN + Methanesulfonate + O2 => Formaldehyde + FMN + H+ + H2O + Sulfite  (cytosol)
   Genes: WP_089839323.1

9. FMNH2-dependent monooxygenase (ethanesulfonate)
   Ethanesulfonate + Reduced FMN + O2 => Acetaldehyde + FMN + H+ + H2O + Sulfite  (cytosol)
   Genes: WP_089839323.1

10. FMNH2-dependent monooxygenase (butanesulfonate), EC 1.14.14.5
   Butanesulfonate + Reduced FMN + O2 => Butanal + FMN + H+ + H2O + Sulfite  (cytosol)
   Genes: WP_089839323.1

11. FMNH2-dependent monooxygenase (sulfoacetate)
   Reduced FMN + O2 + Sulfoacetate => FMN + Glyoxylate + H+ + H2O + Sulfite  (cytosol)
   Genes: WP_089839323.1

12. Potassium transport out via proton antiport (periplasm)
   Potassium [cytosol] + H+ [periplasm] => H+ [cytosol] + Potassium [periplasm]
   Genes: WP_089836381.1 or WP_089838785.1

13. Magnesium (Mg+2) ABC transporter (ubtake, periplasm), EC 3.6.3.2
   ATP [cytosol] + H2O [cytosol] + Magnesium [periplasm] => ADP [cytosol] + H+ [cytosol] + Magnesium [cytosol] + Phosphate [cytosol]
   Genes: WP_089844061.1

14. Manganese (Mn+2) transport out via proton antiport (periplasm)
   Mn2+ [cytosol] + H+ [periplasm] => H+ [cytosol] + Mn2+ [periplasm]
   Genes: WP_089837235.1 or WP_089840463.1

15. Molybdate transport via ABC system (periplasm), EC 3.6.3.29
   ATP [cytosol] + H2O [cytosol] + Molybdate [periplasm] => ADP [cytosol] + H+ [cytosol] + Molybdate [cytosol] + Phosphate [cytosol]

16. Sodium transport out via proton antiport (cytoplasm to periplasm)
   Sodium [cytosol] + H+ [periplasm] => H+ [cytosol] + Sodium [periplasm]
   Genes: WP_089836381.1 or WP_089837862.1 or WP_089838785.1

17. Ammonia reversible transport (periplasm)
   Ammonium [periplasm] <=> Ammonium [cytosol]
   Genes: WP_089841649.1 (can also be spontaneous)

18. Nickle (Ni+2) transport out via proton antiport (periplasm)
   Nickel [cytosol] + H+ [periplasm] => H+ [cytosol] + Nickel [periplasm]
   Genes: WP_089837235.1 or WP_089840463.1

19. O2 transport via diffusion (periplasm)
   O2 [periplasm] <=> O2 [cytosol]
   Genes: none (spontaneous)

20. Phosphate reversible transport via symport (periplasm)
   H+ [periplasm] + Phosphate [periplasm] <=> H+ [cytosol] + Phosphate [cytosol]
   Genes: WP_089836217.1

21. Phosphate transport via ABC system (uptake, periplasm), EC 3.6.3.27
   ATP [cytosol] + H2O [cytosol] + Phosphate [periplasm] => ADP [cytosol] + H+ [cytosol] + 2 Phosphate [cytosol]
   Genes: WP_089836193.1 and WP_089836195.1 and WP_089839648.1 and WP_089841381.1

22. Salmochelin S4 Fe III transport via ABC system periplasm
   ATP [cytosol] + H2O [cytosol] + Salmochelin-S4-Fe-III [periplasm] => ADP [cytosol] + H+ [cytosol] + Phosphate [cytosol] + Salmochelin-S4-Fe-III [cytosol]

23. Salmochelin S4 Fe III reduction Fe III unloading
   Reduced riboflavin + 2 Salmochelin-S4-Fe-III => 2 Fe2+ + 2 H+ + Riboflavin + 2 Salmochelin-S4  (cytosol)

24. Iron (Fe+2) transport out via proton antiport (periplasm)
   Fe2+ [cytosol] + H+ [periplasm] => H+ [cytosol] + Fe2+ [periplasm]
   Genes: WP_089840463.1

25. Iron (II) transport via ABC system (periplasm)
   ATP [cytosol] + H2O [cytosol] + Fe2+ [periplasm] => ADP [cytosol] + Fe2+ [cytosol] + H+ [cytosol] + Phosphate [cytosol]
   Genes: WP_089836769.1

26. Ferroxidase, EC 1.16.3.1
   4 Fe2+ + 4 H+ + O2 => 4 Fe3+ + 2 H2O  (periplasm)
   Genes: WP_089841303.1

27. Salmochelin S4 transport secretion periplasm
   H+ [periplasm] + Salmochelin-S4 [periplasm] => H+ [cytosol] + Salmochelin-S4 [extracellular space]

28. Sulfate transport in via proton symport (periplasm to cytoplasm)
   H+ [periplasm] + Sulfate [periplasm] => H+ [cytosol] + Sulfate [cytosol]

29. Zinc (Zn+2) transport out via proton antiport (periplasm)
   Zinc [cytosol] + H+ [periplasm] => H+ [cytosol] + Zinc [periplasm]
   Genes: WP_089837235.1 or WP_089840463.1

30. Cadmium (Cd+2) transport out via proton antiport (periplasm)
   Cadmium [cytosol] + H+ [periplasm] => H+ [cytosol] + Cadmium [periplasm]
   Genes: WP_089837235.1 or WP_089840463.1

31. Cadmium (+2) transport in via permease (no H+)
   Cadmium [periplasm] => Cadmium [cytosol]

Subsystem: Inorganic Ion Transport and Metabolism